MDK and PTN in ALK signaling

Organism: Mus musculus
Source: Reactome R-MMU-9851151

Inferred computationally, by protein orthology, from the curated human pathway; names of forms and residue numbers follow that pathway's proteins.

PMID: 24125182, 25331893, 12115586, 26418745, 26630010, 12185581, 11278720, 17904822, 12122009, 15886198, 23889475, 23267434, 30061385

Part of: Signaling by ALK

Steps, following the curated links (steps without a link are placed after those that make their inputs):

Reaction 1: PTN and MDK bind to PTPRZ
Reaction: C4S-PTPRZ1 (Ptprz1) [plasma membrane] + PTN,MDK [extracellular region] -> (PTN,MDK):PTPRZ [plasma membrane]
Where:
  C4S-PTPRZ1 (Ptprz1): with O-xylosyl-L-serine at 637, O-xylosyl-L-serine at 1549, O-xylosyl-L-serine at 1551, O-xylosyl-L-serine at 997
  PTN,MDK = any of MDK, PTN
  (PTN,MDK):PTPRZ = complex of C4S-PTPRZ1 (Ptprz1), PTN,MDK
PMID: 26896299, 27445335, 29455642, 16814777, 23777859, 10212223
Next: step 2

Reaction 2: (PTN,MDK):PTPRZ oligomerizes
Reaction: 6 (PTN,MDK):PTPRZ -> (PTN,MDK):PTPRZ oligomers
Compartment: plasma membrane
Where:
  (PTN,MDK):PTPRZ oligomers = complex of 6 (PTN,MDK):PTPRZ
PMID: 27445335, 16814777

Reaction 3: PTPRZ dephosphorylates ligand-bound ALK dimers
Reaction: 6 H2O [cytosol] + (MDK,PTN) ALK dimer [plasma membrane] -> (PTN,MDK):ALK dimer [plasma membrane] + 6 Pi [cytosol]
Catalysed by: C4S-PTPRZ1 (Ptprz1) [plasma membrane], protein tyrosine phosphatase activity (EC 3.1.3.48)
Inhibited by: (PTN,MDK):PTPRZ oligomers [plasma membrane]
Where:
  (MDK,PTN) ALK dimer = any of MDK:p-7Y ALK dimer, PTN:p-7Y ALK dimer
  MDK:p-7Y ALK dimer = complex of p-7Y ALK dimer, MDK
  p-7Y ALK dimer = complex of 2 p-7Y-ALK (Alk)
  p-7Y-ALK (Alk): with O4'-phospho-L-tyrosine at 1278, O4'-phospho-L-tyrosine at 1282, O4'-phospho-L-tyrosine at 1283, O4'-phospho-L-tyrosine at 1096, O4'-phospho-L-tyrosine at 1359, O4'-phospho-L-tyrosine at 1507, O4'-phospho-L-tyrosine at 1604
  PTN:p-7Y ALK dimer = complex of p-7Y ALK dimer, PTN
  (PTN,MDK):ALK dimer = any of MDK:ALK dimer, PTN:ALK dimer
  MDK:ALK dimer = complex of ALK homodimer, MDK
  ALK homodimer = complex of 2 ALK
  PTN:ALK dimer = complex of ALK homodimer, PTN
PMID: 27445335, 16814777, 17681947, 23777859, 10212223
Follows, from another pathway: ALK autophosphorylation (in Signaling by ALK)

Reaction 4: ALK binds ligand midkine (MDK)
Reaction: ALK [plasma membrane] + MDK [extracellular region] -> MDK:ALK [plasma membrane]
Where:
  MDK:ALK = complex of ALK, MDK
PMID: 12122009, 16878150
Leads on, in another pathway, to: Liganded-ALK dimer binds type I ALK-binding TKIs (in Signaling by ALK)

Reaction 5: ALK binds ligand pleiotrophin (PTN)
Reaction: ALK [plasma membrane] + PTN [extracellular region] -> PTN:ALK [plasma membrane]
Where:
  PTN:ALK = complex of ALK, PTN
PMID: 19833155, 11278720, 12107166
Leads on, in another pathway, to: Liganded-ALK dimer binds type I ALK-binding TKIs (in Signaling by ALK)

Genes (4): Alk, Mdk, Ptn, Ptprz1